LPS lipid A biosynthesis in Sphingomonas melonis TY

Class: Bacterial outer membrane biogenesis. Proteins placed by automatic annotation (unreviewed entries).

Member: UDP-N-acetylglucosamine diphosphorylase (EC 2.7.7.23); glucosamine-1-phosphate N-acetyltransferase (EC 2.3.1.157). Genes: glmU (AVM11_13395, A0A175Y913)
  N-acetyl-alpha-D-glucosamine 1-phosphate + UTP + H(+) = UDP-N-acetyl-alpha-D-glucosamine + diphosphate [RHEA:13509]
  alpha-D-glucosamine 1-phosphate + acetyl-CoA = N-acetyl-alpha-D-glucosamine 1-phosphate + CoA + H(+) [RHEA:13725]
